Acetyl-CoA biosynthesis in Hymenobacter coccineus

Class: Metabolic intermediate biosynthesis. Proteins placed by automatic annotation (unreviewed entries).

Sub-pathway: acetyl-CoA from acetate
Step 1 of 2: acetate kinase (EC 2.7.2.1). Genes: ackA (BEN49_00050, A0A1G1TIN3)
  acetate + ATP = acetyl phosphate + ADP [RHEA:11352]
Step 2 of 2: phosphate acetyltransferase (EC 2.3.1.8). Genes: BEN49_00045 (A0A1G1TIN8)
  acetyl-CoA + phosphate = acetyl phosphate + CoA [RHEA:19521]
